Glycogen biosynthesis in Robertkochia marina

Class: Glycan biosynthesis. Proteins placed by automatic annotation (unreviewed entries).

Other members. Genes: glgB (E7Z59_10135, A0A4V3UY69)
